A KEGG organism pathway
Organism: Thermoanaerobacter wiegelii (Prokaryotes > Bacteria > Clostridia > Thermoanaerobacter)
Genes are placed on KEGG's reference pathway by orthology. The organism may not use every step.

[Reactions]
Ubiquinone + NADH + H+ => Ubiquinol + NAD+. Ubiquinone + NADH + H+ + 4 H+ <=> Ubiquinol + NAD+ + 4 H+ (R11945, EC 7.1.1.2). Catalysed by NADH-quinone oxidoreductase subunit C: Thewi_0044.

[Other genes on the map]
Thewi_0043: NADH-quinone oxidoreductase,

This pathway is Oxidative phosphorylation - Thermoanaerobacter wiegelii.
KEGG pathway twi00190
Class: Metabolism > Energy metabolism

[Modules complete in this genome]
F-type ATPase, prokaryotes and chloroplasts (M00157)
